Pathway: Non-homologous end-joining - Virgibacillus sp. 6R
KEGG pathway vig03450
Organism: Virgibacillus sp. 6R (Prokaryotes > Bacteria > Bacilli > Virgibacillus)
Derived from the reference map by orthology, which does not show that the pathway is active here.
Class: Genetic Information Processing > Replication and repair

Genes
BKP57_08560: Ku protein [K10979]
BKP57_08565: DNA ligase
